MapMan bin: Solute transport > carrier-mediated transport > VIT family > metal cation transporter (MEB)
Species: Amborella trichopoda
Database: MapMan bin assignment (PLAZA 5.0)
Identifier: 24.2.12.2
Parent bin: Solute transport > carrier-mediated transport > VIT family

Genes assigned to this bin (3):
- ATR0197G001
- ATR0508G001
- ATR0620G053
